# Chlorocyclohexane and chlorobenzene degradation - Pseudomonas lijiangensis
KEGG pathway plij00361
Organism: Pseudomonas lijiangensis (Prokaryotes > Bacteria > other Gammaproteobacteria > Pseudomonas)
Projected from a reference pathway through KEGG orthologs, so not all of it need apply to this organism.
Class: Metabolism > Xenobiotics biodegradation and metabolism

Reactions:
- 2,5-Dichloro-carboxymethylenebut-2-en-4-olide => 2,5-Dichloro-4-oxohex-2-enedioate. 2,5-Dichloro-carboxymethylenebut-2-en-4-olide + H2O <=> 2,5-Dichloro-4-oxohex-2-enedioate (R06835, EC 3.1.1.45). Catalysed by carboxymethylenebutenolidase: KQP88_12065.
- Chloroacetic acid => Glycolate. Chloroacetic acid + H2O <=> Glycolate + Hydrochloric acid (R05287, EC 3.8.1.2). Catalysed by 2-haloacid dehalogenase: KQP88_23860.
- cis-2-Chloro-4-carboxymethylenebut-2-en-1,4-olide => 2-Chloromaleylacetate. cis-2-Chloro-4-carboxymethylenebut-2-en-1,4-olide + H2O <=> 2-Chloromaleylacetate (R05511, EC 3.1.1.45). Catalysed by carboxymethylenebutenolidase: KQP88_12065.
- trans-4-Carboxymethylenebut-2-en-4-olide => 2-Maleylacetate. trans-4-Carboxymethylenebut-2-en-4-olide + H2O <=> 2-Maleylacetate (R06838, EC 3.1.1.45). Catalysed by carboxymethylenebutenolidase: KQP88_12065.
- cis-4-Carboxymethylenebut-2-en-4-olide => 2-Maleylacetate. cis-4-Carboxymethylenebut-2-en-4-olide + H2O <=> 2-Maleylacetate (R03893, EC 3.1.1.45). Catalysed by carboxymethylenebutenolidase: KQP88_12065.
- Protoanemonin => cis-Acetylacrylate. Protoanemonin + H2O <=> cis-Acetylacrylate (R05510, EC 3.1.1.45). Catalysed by carboxymethylenebutenolidase: KQP88_12065.
- 2,3,5-Trichlorodienelactone => 2,3,5-Trichloromaleylacetate. 2,3,5-Trichlorodienelactone + H2O <=> 2,3,5-Trichloromaleylacetate (R09136, EC 3.1.1.45). Catalysed by carboxymethylenebutenolidase: KQP88_12065.
